# Selenocompound metabolism - Adlercreutzia hattorii
KEGG pathway ahat00450
Organism: Adlercreutzia hattorii (Prokaryotes > Bacteria > Actinomycetota > Adlercreutzia)
Projected from a reference pathway through KEGG orthologs, so not all of it need apply to this organism.
Class: Metabolism > Metabolism of other amino acids

Reactions:
- Selenohomocysteine => L-Selenomethionine. Selenohomocysteine + 5-Methyltetrahydropteroyltri-L-glutamate <=> L-Selenomethionine + Tetrahydropteroyltri-L-glutamate (R09365, EC 2.1.1.13). Catalysed by 5-methyltetrahydrofolate--homocysteine methyltransferase: ADCFC_03920.
- L-Selenomethionine => Selenomethionyl-tRNA(Met). ATP + L-Selenomethionine + tRNA(Met) <=> AMP + Diphosphate + Selenomethionyl-tRNA(Met) (R04773, EC 6.1.1.10). Catalysed by methionyl-tRNA synthetase: ADCFC_10550, dapL (ADCFC_18540).
- Selenite => Hydrogen selenide. Hydrogen selenide + 3 NADP+ + 3 H2O <=> Selenite + 3 NADPH + 5 H+ (R03596, EC 1.8.1.9). Catalysed by thioredoxin reductase (NADPH): ADCFC_11920.
- Methylselenic acid => Methaneselenol. 2 NADPH + 2 H+ + Methylselenic acid <=> 2 NADP+ + 2 H2O + Methaneselenol (R09372, EC 1.8.1.9). Catalysed by thioredoxin reductase (NADPH): ADCFC_11920.
